# Predicted complex AXDND1-SLC32A1
Organism: Homo sapiens
Complex Portal accession: CPX-13775

Components:
1. AXDND1 (Axonemal dynein light chain domain-containing protein 1, UniProt Q5T1B0)
2. SLC32A1 (Vesicular inhibitory amino acid transporter, UniProt Q9H598)

hu.MAP: huMAP3_04074.1
Evidence: machine learning method evidence used in automatic assertion (ECO:0008004)